Carbon fixation in photosynthetic organisms - Proteiniclasticum sp. QWL-01
KEGG pathway proq00710
Organism: Proteiniclasticum sp. QWL-01 (Prokaryotes > Bacteria > Clostridia > Proteiniclasticum)
Derived from the reference map by orthology, which does not show that the pathway is active here.
Only part of this genome's gene assignments is listed here.
Class: Metabolism > Energy metabolism

## Reductive pentose phosphate cycle (Calvin cycle) (module M00165, partly present)
1) CO2 + D-Ribulose 1,5-bisphosphate => 3-Phospho-D-glycerate. Reaction R00024.
2) 3-Phospho-D-glycerate => 3-Phospho-D-glyceroyl phosphate. ATP + 3-Phospho-D-glycerate <=> ADP + 3-Phospho-D-glyceroyl phosphate (R01512, EC 2.7.2.3). Catalysed by phosphoglycerate kinase: P6M73_05625.
3) 3-Phospho-D-glyceroyl phosphate => D-Glyceraldehyde 3-phosphate. D-Glyceraldehyde 3-phosphate + Orthophosphate + NAD+ <=> 3-Phospho-D-glyceroyl phosphate + NADH + H+ (R01061, EC 1.2.1.12, 1.2.1.59). Catalysed by glyceraldehyde 3-phosphate dehydrogenase (phosphorylating): gap (P6M73_05620); glyceraldehyde-3-phosphate dehydrogenase (NAD(P)+) (phosphorylating): gap (P6M73_14275). Alternatively: D-Glyceraldehyde 3-phosphate + Orthophosphate + NADP+ <=> 3-Phospho-D-glyceroyl phosphate + NADPH + H+ (R01063, EC 1.2.1.59). Catalysed by glyceraldehyde-3-phosphate dehydrogenase (NAD(P)+) (phosphorylating): gap.
4) D-Glyceraldehyde 3-phosphate <=> Glycerone phosphate (R01015, EC 5.3.1.1). Catalysed by triosephosphate isomerase (TIM): tpiA (P6M73_05630).
5) D-Glyceraldehyde 3-phosphate + Glycerone phosphate => D-Fructose 1,6-bisphosphate. D-Fructose 1,6-bisphosphate <=> Glycerone phosphate + D-Glyceraldehyde 3-phosphate (R01068, EC 4.1.2.13). Catalysed by fructose-bisphosphate aldolase, class I: P6M73_00775.
6) D-Fructose 1,6-bisphosphate => D-Fructose 6-phosphate. D-Fructose 1,6-bisphosphate + H2O <=> D-Fructose 6-phosphate + Orthophosphate (R00762, EC 3.1.3.11). Catalysed by fructose-1,6-bisphosphatase III: P6M73_00455.
7) D-Fructose 6-phosphate + D-Glyceraldehyde 3-phosphate <=> D-Erythrose 4-phosphate + D-Xylulose 5-phosphate (R01067, EC 2.2.1.1). Catalysed by transketolase: tkt (P6M73_06845).
8) D-Erythrose 4-phosphate + Glycerone phosphate => Sedoheptulose 1,7-bisphosphate. Sedoheptulose 1,7-bisphosphate <=> Glycerone phosphate + D-Erythrose 4-phosphate (R01829, EC 4.1.2.13). Catalysed by fructose-bisphosphate aldolase, class I: P6M73_00775.
9) From the product of step 7: D-Erythrose 4-phosphate + D-Fructose 6-phosphate => Sedoheptulose 7-phosphate + D-Glyceraldehyde 3-phosphate. Sedoheptulose 7-phosphate + D-Glyceraldehyde 3-phosphate <=> D-Erythrose 4-phosphate + D-Fructose 6-phosphate (R08575, EC 2.2.1.2). Catalysed by transaldolase: fsa (P6M73_10170).
10) From the product of step 8: Sedoheptulose 1,7-bisphosphate => Sedoheptulose 7-phosphate. Reaction R01845.
11) Sedoheptulose 7-phosphate + D-Glyceraldehyde 3-phosphate <=> D-Ribose 5-phosphate + D-Xylulose 5-phosphate (R01641, EC 2.2.1.1). Catalysed by transketolase: tkt.
12) D-Ribose 5-phosphate <=> D-Ribulose 5-phosphate (R01056, EC 5.3.1.6). Catalysed by ribose 5-phosphate isomerase B: rpiB (P6M73_14260).
13) From the product of step 11: D-Xylulose 5-phosphate => D-Ribulose 5-phosphate. D-Ribulose 5-phosphate <=> D-Xylulose 5-phosphate (R01529, EC 5.1.3.1). Catalysed by ribulose-phosphate 3-epimerase: rpe (P6M73_07205).
14) D-Ribulose 5-phosphate => D-Ribulose 1,5-bisphosphate. Reaction R01523.

## Further reactions
Pyruvate => Phosphoenolpyruvate. ATP + Pyruvate + Orthophosphate <=> AMP + Phosphoenolpyruvate + Diphosphate (R00206, EC 2.7.9.1). Catalysed by pyruvate, orthophosphate dikinase: ppdK (P6M73_06730).
Oxaloacetate => Phosphoenolpyruvate. ATP + Oxaloacetate <=> ADP + Phosphoenolpyruvate + CO2 (R00341, EC 4.1.1.49). Catalysed by phosphoenolpyruvate carboxykinase (ATP): pckA (P6M73_15890).
